ATF7IP2: predicted functional interactions
Reactome functional interaction network. Organism: Homo sapiens.

- ATF7IP2 has a predicted functional interaction (classifier score) with ATF7IP (0.93), HMG20A (0.90).